# DNA replication - Acinetobacter zhairuonensis
KEGG pathway azu03030
Organism: Acinetobacter zhairuonensis (Prokaryotes > Bacteria > other Gammaproteobacteria > Acinetobacter)
Genes are placed on KEGG's reference pathway by orthology. The organism may not use every step.
Only part of this genome's gene assignments is listed here.
Class: Genetic Information Processing > Replication and repair

Genes:
* ligA (ACJQW4_01815): DNA ligase (NAD+) [K01972; EC 6.5.1.2]
* polA (ACJQW4_08235): DNA polymerase I [K02335; EC 2.7.7.7]
* dnaE (ACJQW4_15960): DNA polymerase III subunit alpha [K02337; EC 2.7.7.7]
* dnaN (ACJQW4_05285): DNA polymerase III subunit beta [K02338; EC 2.7.7.7]
* rnhB (ACJQW4_10915): ribonuclease HII [K03470; EC 3.1.26.4]
